A KEGG organism pathway
Organism: Spongiibacter nanhainus (Prokaryotes > Bacteria > other Gammaproteobacteria > Spongiibacter)
Derived from the reference map by orthology, which does not show that the pathway is active here.
Only part of this genome's gene assignments is listed here.

Reactions:
- 2,3-Dihydroxybenzoate => Enterochelin. 6 ATP + 3 2,3-Dihydroxybenzoate + 3 L-Serine <=> Enterochelin + 6 AMP + 6 Diphosphate (R07644, EC 6.3.2.14). Catalysed by L-serine---[L-seryl-carrier protein] ligase: I6N98_05740.

Name of this pathway: Biosynthesis of siderophore group nonribosomal peptides - Spongiibacter nanhainus
KEGG pathway snan01053
Class: Metabolism > Metabolism of terpenoids and polyketides
